Organism: Mollisia scopiformis. Proteins placed by automatic annotation (unreviewed entries).

Sub-pathway: 2-dehydro-3-deoxy-D-gluconate from pectin
Step 1 of 5: pectinesterase (EC 3.1.1.11). Genes: LY89DRAFT_769533 (A0A132B209), LY89DRAFT_658022 (A0A132BAF3), LY89DRAFT_781266 (A0A194XDC5), LY89DRAFT_745183 (A0A194XW37)
  [(1->4)-alpha-D-galacturonosyl methyl ester](n) + n H2O = [(1->4)-alpha-D-galacturonosyl](n) + n methanol + n H(+) [RHEA:22380]

Not placed at a step:
Other members. Genes: LY89DRAFT_672098 (A0A194X1V2), LY89DRAFT_575944 (A0A194XPC0), LY89DRAFT_636049 (A0A194XPR0)

Pathway: pectin degradation (glycan metabolism) in Mollisia scopiformis.
